EMBL GEMs Photorhabdus temperata subsp thracensis DSM 15199: Transport, Inner Membrane (part 2 of 2)
Organism: Photorhabdus temperata subsp thracensis DSM 15199
223 reactions and 117 genes.
The model file names no subsystems; reactions are grouped by the subsystem or pathway that their identifiers have in BiGG, VMH, KEGG or MetaCyc, so a group may be only a fragment of its pathway.

reaction | equation | compartment | EC | gene rule | PMID
INSt2pp: Inosine transport in via proton symport (periplasm) | H+ [periplasm] + Inosine [periplasm] <-> H+ [cytosol] + Inosine [cytosol] | several | - | - | -
K2L4Aabcpp: KDO(2)-lipid IV A transport via ABC system (periplasm) | ATP [cytosol] + H2O [cytosol] + KDO(2)-lipid IV(A) [cytosol] -> ADP [cytosol] + H+ [cytosol] + Phosphate [cytosol] + KDO(2)-lipid IV(A) [periplasm] | several | - | WP_046973630.1 or WP_046975675.1 | -
LALADGLUtpp: L-alanyl-D-glutamate transport in via proton symport (periplasm) | L-alanine-D-glutamate [periplasm] + H+ [periplasm] -> L-alanine-D-glutamate [cytosol] + H+ [cytosol] | several | - | WP_046975372.1 or WP_046976555.1 | -
LALALGLUtpp: L-alanyl-L-glutamate transport in via proton symport (periplasm) | L-alanine-L-glutamate [periplasm] + H+ [periplasm] -> L-alanine-L-glutamate [cytosol] + H+ [cytosol] | several | - | WP_046975372.1 or WP_046976555.1 | -
LEUabcpp: L-leucine transport via ABC system (periplasm) | ATP [cytosol] + H2O [cytosol] + L-Leucine [periplasm] -> ADP [cytosol] + H+ [cytosol] + L-Leucine [cytosol] + Phosphate [cytosol] | several | - | (WP_046975248.1 and WP_046975249.1 and WP_046975250.1 and WP_046976866.1) or (WP_046975248.1 and WP_046975249.1 and WP_046975250.1 and WP_046976865.1 and WP_046976866.1) | -
LEUt2rpp: L-leucine reversible transport via proton symport (periplasm) | H+ [periplasm] + L-Leucine [periplasm] <-> H+ [cytosol] + L-Leucine [cytosol] | several | - | WP_046973805.1 | -
LIPOt2pp: Lipoate transport via proton symport (periplasm) | H+ [periplasm] + Lipoate [periplasm] -> H+ [cytosol] + Lipoate [cytosol] | several | - | - | -
L_LACt2rpp: L-lactate reversible transport via proton symport (periplasm) | H+ [periplasm] + L-Lactate [periplasm] <-> H+ [cytosol] + L-Lactate [cytosol] | several | - | WP_052760832.1 | -
MALDt2_2pp: D-Malate transport via proton symport (2 H) (periplasm) | 2 H+ [periplasm] + D-Malate [periplasm] -> 2 H+ [cytosol] + D-Malate [cytosol] | several | - | LGZ99_RS06640 [WP_021325086_1] | -
MALt2_2pp: Malate transport via proton symport (2 H) (periplasm) | 2 H+ [periplasm] + L-Malate [periplasm] -> 2 H+ [cytosol] + L-Malate [cytosol] | several | - | LGZ99_RS06640 [WP_021325086_1] | -
MALt2_3pp: Malate transport via proton symport (3 H) (periplasm) | 3 H+ [periplasm] + L-Malate [periplasm] -> 3 H+ [cytosol] + L-Malate [cytosol] | several | - | WP_046975222.1 | -
MALTabcpp: Maltose transport via ABC system (periplasm) | ATP [cytosol] + H2O [cytosol] + Maltose [periplasm] -> ADP [cytosol] + H+ [cytosol] + Maltose [cytosol] + Phosphate [cytosol] | several | 3.6.3.19 | WP_046974261.1 and WP_046974262.1 and WP_046974263.1 and WP_046974264.1 | -
MALTHXabcpp: Maltohexaose transport via ABC system (periplasm) | ATP [cytosol] + H2O [cytosol] + Maltohexaose [periplasm] -> ADP [cytosol] + H+ [cytosol] + Maltohexaose [cytosol] + Phosphate [cytosol] | several | - | WP_046974261.1 and WP_046974262.1 and WP_046974263.1 and WP_046974264.1 | -
MALTPTabcpp: Maltopentaose transport via ABC system (periplasm) | ATP [cytosol] + H2O [cytosol] + Maltopentaose [periplasm] -> ADP [cytosol] + H+ [cytosol] + Maltopentaose [cytosol] + Phosphate [cytosol] | several | - | WP_046974261.1 and WP_046974262.1 and WP_046974263.1 and WP_046974264.1 | -
MALTTRabcpp: Maltotriose transport via ABC system (periplasm) | ATP [cytosol] + H2O [cytosol] + Maltotriose [periplasm] -> ADP [cytosol] + H+ [cytosol] + Maltotriose [cytosol] + Phosphate [cytosol] | several | 3.6.3 | WP_046974261.1 and WP_046974262.1 and WP_046974263.1 and WP_046974264.1 | -
MALTTTRabcpp: Maltotetraose transport via ABC system (periplasm) | ATP [cytosol] + H2O [cytosol] + Maltotetraose [periplasm] -> ADP [cytosol] + H+ [cytosol] + Maltotetraose [cytosol] + Phosphate [cytosol] | several | 3.6.3 | WP_046974261.1 and WP_046974262.1 and WP_046974263.1 and WP_046974264.1 | -
MANGLYCptspp: 2-O-alpha-mannosyl-D-glycerate transport via PEP:Pyr PTS (periplasm) | Phosphoenolpyruvate [cytosol] + 2(alpha-D-Mannosyl)-D-glycerate [periplasm] -> 2(alpha-D-Mannosyl-6-phosphate)-D-glycerate [cytosol] + Pyruvate [cytosol] | several | - | ptsH [WP_021323875_1] and ptsN [WP_036837490_1] and WP_046973554.1 | -
MANptspp: D-mannose transport via PEP:Pyr PTS (periplasm) | Phosphoenolpyruvate [cytosol] + D-Mannose [periplasm] -> D-Mannose 6-phosphate [cytosol] + Pyruvate [cytosol] | several | - | (ptsH [WP_021323875_1] and WP_046975969.1 and WP_046975970.1 and WP_046975971.1) or (ptsH [WP_021323875_1] and WP_046973554.1 and WP_046975969.1 and WP_046975970.1 and WP_046975971.1) | -
MEOHtrpp: Methanol reversible transport via diffusion (periplasm) | Methanol [periplasm] <-> Methanol [cytosol] | several | - | none (spontaneous) | -
METabcpp: L-methionine transport via ABC system (periplasm) | ATP [cytosol] + H2O [cytosol] + L-Methionine [periplasm] -> ADP [cytosol] + H+ [cytosol] + L-Methionine [cytosol] + Phosphate [cytosol] | several | - | (LGZ99_RS00660 [WP_036838473_1] and WP_046974055.1) or (LGZ99_RS00660 [WP_036838473_1] and WP_046974055.1 and WP_046974056.1) | -
METSOX1abcpp: L-methionine S-oxide transport via ABC system (periplasm) | ATP [cytosol] + H2O [cytosol] + L-Methionine Sulfoxide [periplasm] -> ADP [cytosol] + H+ [cytosol] + L-Methionine Sulfoxide [cytosol] + Phosphate [cytosol] | several | - | - | -
METSOX2abcpp: L-methionine R-oxide transport via ABC system (periplasm) | ATP [cytosol] + H2O [cytosol] + L-methionine-R-sulfoxide [periplasm] -> ADP [cytosol] + H+ [cytosol] + L-methionine-R-sulfoxide [cytosol] + Phosphate [cytosol] | several | - | - | -
MNt2pp: Manganese (Mn+2) transport in via proton symport (periplasm) | H+ [periplasm] + Mn2+ [periplasm] -> H+ [cytosol] + Mn2+ [cytosol] | several | - | - | -
NACtpp: Nicotinic acid uptake (periplasm) | Nicotinate [periplasm] -> Nicotinate [cytosol] | several | - | - | -
NMNPtpp: NMN permease (periplasm) | NMN [periplasm] -> NMN [cytosol] | several | - | WP_046975441.1 | -
NO3t2pp: Nitrate transport in via proton symport (periplasm) | H+ [periplasm] + Nitrate [periplasm] -> H+ [cytosol] + Nitrate [cytosol] | several | - | - | -
OAAt2_2pp: Oxaloacetate transport via proton symport 2 H  periplasm | 2 H+ [periplasm] + Oxaloacetate [periplasm] -> 2 H+ [cytosol] + Oxaloacetate [cytosol] | several | - | LGZ99_RS06640 [WP_021325086_1] or WP_046975593.1 | -
OROTt2_2pp: Orotate transport via proton symport (2 H) (periplasm) | 2 H+ [periplasm] + Orotate [periplasm] -> 2 H+ [cytosol] + Orotate [cytosol] | several | - | LGZ99_RS06640 [WP_021325086_1] | -
PA120abcpp: Phosphatidate transport via ABC system (n-C12:0, periplasm) | ATP [cytosol] + H2O [cytosol] + 1,2-didodecanoyl-sn-glycerol 3-phosphate [cytosol] -> ADP [cytosol] + H+ [cytosol] + Phosphate [cytosol] + 1,2-didodecanoyl-sn-glycerol 3-phosphate [periplasm] | several | - | WP_046973630.1 or WP_046975675.1 | -
PA140abcpp: Phosphatidate transport via ABC system (n-C14:0, periplasm) | ATP [cytosol] + H2O [cytosol] + 1,2-ditetradecanoyl-sn-glycerol 3-phosphate [cytosol] -> ADP [cytosol] + H+ [cytosol] + Phosphate [cytosol] + 1,2-ditetradecanoyl-sn-glycerol 3-phosphate [periplasm] | several | - | WP_046973630.1 or WP_046975675.1 | -
PA141abcpp: Phosphatidate transport via ABC system (n-C14:1, periplasm) | ATP [cytosol] + H2O [cytosol] + 1,2-ditetradec-7-enoyl-sn-glycerol 3-phosphate [cytosol] -> ADP [cytosol] + H+ [cytosol] + Phosphate [cytosol] + 1,2-ditetradec-7-enoyl-sn-glycerol 3-phosphate [periplasm] | several | - | WP_046973630.1 or WP_046975675.1 | -
PA160abcpp: Phosphatidate transport via ABC system (n-C16:0, periplasm) | ATP [cytosol] + H2O [cytosol] + 1,2-dihexadecanoyl-sn-glycerol 3-phosphate [cytosol] -> ADP [cytosol] + H+ [cytosol] + Phosphate [cytosol] + 1,2-dihexadecanoyl-sn-glycerol 3-phosphate [periplasm] | several | - | WP_046973630.1 or WP_046975675.1 | -
PA161abcpp: Phosphatidate transport via ABC system (n-C16:1, periplasm) | ATP [cytosol] + H2O [cytosol] + 1,2-dihexadec-9-enoyl-sn-glycerol 3-phosphate [cytosol] -> ADP [cytosol] + H+ [cytosol] + Phosphate [cytosol] + 1,2-dihexadec-9-enoyl-sn-glycerol 3-phosphate [periplasm] | several | - | WP_046973630.1 or WP_046975675.1 | -
PA180abcpp: Phosphatidate transport via ABC system (n-C18:0, periplasm) | ATP [cytosol] + H2O [cytosol] + 1,2-dioctadecanoyl-sn-glycerol 3-phosphate [cytosol] -> ADP [cytosol] + H+ [cytosol] + Phosphate [cytosol] + 1,2-dioctadecanoyl-sn-glycerol 3-phosphate [periplasm] | several | - | WP_046973630.1 or WP_046975675.1 | -
PA181abcpp: Phosphatidate transport via ABC system (n-C18:1, periplasm) | ATP [cytosol] + H2O [cytosol] + 1,2-dioctadec-11-enoyl-sn-glycerol 3-phosphate [cytosol] -> ADP [cytosol] + H+ [cytosol] + Phosphate [cytosol] + 1,2-dioctadec-11-enoyl-sn-glycerol 3-phosphate [periplasm] | several | - | WP_046973630.1 or WP_046975675.1 | -
PACt3: Phenylacetic acid transport via sodium symport MSF | Sodium [periplasm] + Phenylacetic acid [periplasm] <-> Sodium [cytosol] + Phenylacetic acid [cytosol] | several | - | - | -
PE120abcpp: Phosphatidylethanolamine transport via ABC system (n-C12:0, periplasm) | ATP [cytosol] + H2O [cytosol] + Phosphatidylethanolamine (didodecanoyl, n-C12:0) [cytosol] -> ADP [cytosol] + H+ [cytosol] + Phosphate [cytosol] + Phosphatidylethanolamine (didodecanoyl, n-C12:0) [periplasm] | several | - | WP_046973630.1 or WP_046975675.1 | -
PE140abcpp: Phosphatidylethanolamine transport via ABC system (n-C14:0, periplasm) | ATP [cytosol] + H2O [cytosol] + Phosphatidylethanolamine (ditetradecanoyl, n-C14:0) [cytosol] -> ADP [cytosol] + H+ [cytosol] + Phosphate [cytosol] + Phosphatidylethanolamine (ditetradecanoyl, n-C14:0) [periplasm] | several | - | WP_046973630.1 or WP_046975675.1 | -
PE141abcpp: Phosphatidylethanolamine transport via ABC system (n-C14:1, periplasm) | ATP [cytosol] + H2O [cytosol] + Phosphatidylethanolamine (ditetradec-7-enoyl, n-C14:1) [cytosol] -> ADP [cytosol] + H+ [cytosol] + Phosphate [cytosol] + Phosphatidylethanolamine (ditetradec-7-enoyl, n-C14:1) [periplasm] | several | - | WP_046973630.1 or WP_046975675.1 | -
PE160abcpp: Phosphatidylethanolamine transport via ABC system (n-C16:0, periplasm) | ATP [cytosol] + H2O [cytosol] + Phosphatidylethanolamine (dihexadecanoyl, n-C16:0) [cytosol] -> ADP [cytosol] + H+ [cytosol] + Phosphate [cytosol] + Phosphatidylethanolamine (dihexadecanoyl, n-C16:0) [periplasm] | several | - | WP_046973630.1 or WP_046975675.1 | -
PE161abcpp: Phosphatidylethanolamine transport via ABC system (n-C16:1, periplasm) | ATP [cytosol] + H2O [cytosol] + Phosphatidylethanolamine (dihexadec-9enoyl, n-C16:1) [cytosol] -> ADP [cytosol] + H+ [cytosol] + Phosphate [cytosol] + Phosphatidylethanolamine (dihexadec-9enoyl, n-C16:1) [periplasm] | several | - | WP_046973630.1 or WP_046975675.1 | -
PE180abcpp: Phosphatidylethanolamine transport via ABC system (n-C18:0, periplasm) | ATP [cytosol] + H2O [cytosol] + Phosphatidylethanolamine (dioctadecanoyl, n-C18:0) [cytosol] -> ADP [cytosol] + H+ [cytosol] + Phosphate [cytosol] + Phosphatidylethanolamine (dioctadecanoyl, n-C18:0) [periplasm] | several | - | WP_046973630.1 or WP_046975675.1 | -
PE181abcpp: Phosphatidylethanolamine transport via ABC system (n-C18:1, periplasm) | ATP [cytosol] + H2O [cytosol] + Phosphatidylethanolamine (dioctadec-11-enoyl, n-C18:1) [cytosol] -> ADP [cytosol] + H+ [cytosol] + Phosphate [cytosol] + Phosphatidylethanolamine (dioctadec-11-enoyl, n-C18:1) [periplasm] | several | - | WP_046973630.1 or WP_046975675.1 | -
PG120abcpp: Phosphatidylglycerol transport via ABC system (n-C12:0, periplasm) | ATP [cytosol] + H2O [cytosol] + Phosphatidylglycerol (didodecanoyl, n-C12:0) [cytosol] -> ADP [cytosol] + H+ [cytosol] + Phosphate [cytosol] + Phosphatidylglycerol (didodecanoyl, n-C12:0) [periplasm] | several | - | WP_046973630.1 or WP_046975675.1 | -
PG140abcpp: Phosphatidylglycerol transport via ABC system (n-C14:0, periplasm) | ATP [cytosol] + H2O [cytosol] + Phosphatidylglycerol (ditetradecanoyl, n-C14:0) [cytosol] -> ADP [cytosol] + H+ [cytosol] + Phosphate [cytosol] + Phosphatidylglycerol (ditetradecanoyl, n-C14:0) [periplasm] | several | - | WP_046973630.1 or WP_046975675.1 | -
PG141abcpp: Phosphatidylglycerol transport via ABC system (n-C14:1, periplasm) | ATP [cytosol] + H2O [cytosol] + Phosphatidylglycerol (ditetradec-7-enoyl, n-C14:1) [cytosol] -> ADP [cytosol] + H+ [cytosol] + Phosphate [cytosol] + Phosphatidylglycerol (ditetradec-7-enoyl, n-C14:1) [periplasm] | several | - | WP_046973630.1 or WP_046975675.1 | -
PG160abcpp: Phosphatidylglycerol transport via ABC system (n-C16:0, periplasm) | ATP [cytosol] + H2O [cytosol] + Phosphatidylglycerol (dihexadecanoyl, n-C16:0) [cytosol] -> ADP [cytosol] + H+ [cytosol] + Phosphate [cytosol] + Phosphatidylglycerol (dihexadecanoyl, n-C16:0) [periplasm] | several | - | WP_046973630.1 or WP_046975675.1 | -
PG161abcpp: Phosphatidylglycerol transport via ABC system (n-C16:1, periplasm) | ATP [cytosol] + H2O [cytosol] + Phosphatidylglycerol (dihexadec-9-enoyl, n-C16:1) [cytosol] -> ADP [cytosol] + H+ [cytosol] + Phosphate [cytosol] + Phosphatidylglycerol (dihexadec-9-enoyl, n-C16:1) [periplasm] | several | - | WP_046973630.1 or WP_046975675.1 | -
PG180abcpp: Phosphatidylglycerol transport via ABC system (n-C18:0, periplasm) | ATP [cytosol] + H2O [cytosol] + Phosphatidylglycerol (dioctadecanoyl, n-C18:0) [cytosol] -> ADP [cytosol] + H+ [cytosol] + Phosphate [cytosol] + Phosphatidylglycerol (dioctadecanoyl, n-C18:0) [periplasm] | several | - | WP_046973630.1 or WP_046975675.1 | -
PG181abcpp: Phosphatidylglycerol transport via ABC system (n-C18:1, periplasm) | ATP [cytosol] + H2O [cytosol] + Phosphatidylglycerol (dioctadec-11-enoyl, n-C18:1) [cytosol] -> ADP [cytosol] + H+ [cytosol] + Phosphate [cytosol] + Phosphatidylglycerol (dioctadec-11-enoyl, n-C18:1) [periplasm] | several | - | WP_046973630.1 or WP_046975675.1 | -
PGP120abcpp: Phosphatidylglycerophosphate transport via ABC system (n-C12:0, periplasm) | ATP [cytosol] + H2O [cytosol] + Phosphatidylglycerophosphate (didodecanoyl, n-C12:0) [cytosol] -> ADP [cytosol] + H+ [cytosol] + Phosphate [cytosol] + Phosphatidylglycerophosphate (didodecanoyl, n-C12:0) [periplasm] | several | - | WP_046973630.1 or WP_046975675.1 | -
PGP140abcpp: Phosphatidylglycerophosphate transport via ABC system (n-C14:0, periplasm) | ATP [cytosol] + H2O [cytosol] + Phosphatidylglycerophosphate (ditetradecanoyl, n-C14:0) [cytosol] -> ADP [cytosol] + H+ [cytosol] + Phosphate [cytosol] + Phosphatidylglycerophosphate (ditetradecanoyl, n-C14:0) [periplasm] | several | - | WP_046973630.1 or WP_046975675.1 | -
PGP141abcpp: Phosphatidylglycerophosphate transport via ABC system (n-C14:1, periplasm) | ATP [cytosol] + H2O [cytosol] + Phosphatidylglycerophosphate (ditetradec-7-enoyl, n-C14:1) [cytosol] -> ADP [cytosol] + H+ [cytosol] + Phosphate [cytosol] + Phosphatidylglycerophosphate (ditetradec-7-enoyl, n-C14:1) [periplasm] | several | - | WP_046973630.1 or WP_046975675.1 | -
PGP160abcpp: Phosphatidylglycerophosphate transport via ABC system (n-C16:0, periplasm) | ATP [cytosol] + H2O [cytosol] + Phosphatidylglycerophosphate (dihexadecanoyl, n-C16:0) [cytosol] -> ADP [cytosol] + H+ [cytosol] + Phosphate [cytosol] + Phosphatidylglycerophosphate (dihexadecanoyl, n-C16:0) [periplasm] | several | - | WP_046973630.1 or WP_046975675.1 | -
PGP161abcpp: Phosphatidylglycerophosphate transport via ABC system (n-C16:1, periplasm) | ATP [cytosol] + H2O [cytosol] + Phosphatidylglycerophosphate (dihexadec-9-enoyl, n-C16:1) [cytosol] -> ADP [cytosol] + H+ [cytosol] + Phosphate [cytosol] + Phosphatidylglycerophosphate (dihexadec-9-enoyl, n-C16:1) [periplasm] | several | - | WP_046973630.1 or WP_046975675.1 | -
PGP180abcpp: Phosphatidylglycerophosphate transport via ABC system (n-C18:0, periplasm) | ATP [cytosol] + H2O [cytosol] + Phosphatidylglycerophosphate (dioctadecanoyl, n-C18:0) [cytosol] -> ADP [cytosol] + H+ [cytosol] + Phosphate [cytosol] + Phosphatidylglycerophosphate (dioctadecanoyl, n-C18:0) [periplasm] | several | - | WP_046973630.1 or WP_046975675.1 | -
PGP181abcpp: Phosphatidylglycerophosphate transport via ABC system (n-C18:1, periplasm) | ATP [cytosol] + H2O [cytosol] + Phosphatidylglycerophosphate (dioctadec-11-enoyl, n-C18:1) [cytosol] -> ADP [cytosol] + H+ [cytosol] + Phosphate [cytosol] + Phosphatidylglycerophosphate (dioctadec-11-enoyl, n-C18:1) [periplasm] | several | - | WP_046973630.1 or WP_046975675.1 | -
PHEt2rpp: L-phenylalanine reversible transport via proton symport (periplasm) | H+ [periplasm] + L-Phenylalanine [periplasm] <-> H+ [cytosol] + L-Phenylalanine [cytosol] | several | - | WP_046975878.1 or WP_046975880.1 | -
PNTOt4pp: Pantothenate sodium symporter (periplasm) | Sodium [periplasm] + (R)-Pantothenate [periplasm] -> Sodium [cytosol] + (R)-Pantothenate [cytosol] | several | - | WP_046975258.1 | -
PPALtpp: Propanal transport via channel (periplasm) | Propanal [cytosol] <-> Propanal [periplasm] | several | - | - | -
PPAt4pp: Na+/Propionate symporter (periplasm) | Sodium [periplasm] + Propionate (n-C3:0) [periplasm] -> Sodium [cytosol] + Propionate (n-C3:0) [cytosol] | several | - | WP_046976451.1 | -
PPPNt2rpp: 3-phenylpropionate transport via proton symport, reversible (periplasm) | H+ [periplasm] + Phenylpropanoate [periplasm] <-> H+ [cytosol] + Phenylpropanoate [cytosol] | several | - | WP_046973591.1 | -
PROabcpp: L-proline transport via ABC system (periplasm) | ATP [cytosol] + H2O [cytosol] + L-Proline [periplasm] -> ADP [cytosol] + H+ [cytosol] + Phosphate [cytosol] + L-Proline [cytosol] | several | - | (WP_046973664.1 and WP_046973665.1 and WP_046973666.1) or (WP_046973665.1 and WP_046973666.1 and WP_046975289.1) | -
PROt2rpp: L-proline reversible transport via proton symport (periplasm) | H+ [periplasm] + L-Proline [periplasm] <-> H+ [cytosol] + L-Proline [cytosol] | several | - | WP_046974052.1 | -
PROGLYabcpp: L-Prolinylglycine (Pro-Gly) transport via ABC system (periplasm) | ATP [cytosol] + H2O [cytosol] + L-Prolinylglycine [periplasm] -> ADP [cytosol] + H+ [cytosol] + Phosphate [cytosol] + L-Prolinylglycine [cytosol] | several | - | WP_011144700.1 and WP_046974785.1 and WP_046974786.1 and WP_046974787.1 and WP_046974788.1 | -
PROt4pp: Na+/Proline-L symporter (periplasm) | Sodium [periplasm] + L-Proline [periplasm] -> Sodium [cytosol] + L-Proline [cytosol] | several | - | WP_046976451.1 | -
PTRCt2pp: Putrescine transport in via proton symport | H+ [periplasm] + Putrescine [periplasm] -> H+ [cytosol] + Putrescine [cytosol] | several | - | WP_046975831.1 | -
PYDAMtpp: Pyridoxamine import | Pyridoxamine [periplasm] -> Pyridoxamine [cytosol] | several | - | - | -
RIBabcpp: D-ribose transport via ABC system (periplasm) | ATP [cytosol] + H2O [cytosol] + D-Ribose [periplasm] -> ADP [cytosol] + H+ [cytosol] + Phosphate [cytosol] + D-Ribose [cytosol] | several | 3.6.3.17 | WP_046974589.1 and WP_046974590.1 and WP_046974591.1 and WP_046974592.1 | -
SALCHS4abcpp: Salmochelin S4 transport via ABC system periplasm | ATP [cytosol] + H2O [cytosol] + Salmochelin-S4 [cytosol] -> ADP [cytosol] + H+ [cytosol] + Phosphate [cytosol] + Salmochelin-S4 [periplasm] | several | - | WP_036837275.1 | -
SALCptspp: Salicin transport via PEPPyr  periplasm | Phosphoenolpyruvate [cytosol] + Salicin [periplasm] -> Pyruvate [cytosol] + Salicin 6-phosphate [cytosol] | several | - | - | -
SERt2rpp: L-serine reversible transport via proton symport (periplasm) | H+ [periplasm] + L-Serine [periplasm] <-> H+ [cytosol] + L-Serine [cytosol] | several | - | WP_046974031.1 or WP_046975640.1 | -
SERt4pp: L-serine via sodium symport (periplasm) | Sodium [periplasm] + L-Serine [periplasm] -> Sodium [cytosol] + L-Serine [cytosol] | several | - | sstT [WP_046975317_1] | -
SKMt2pp: Shikimate transport in via proton symport (periplasm) | H+ [periplasm] + Shikimate [periplasm] -> H+ [cytosol] + Shikimate [cytosol] | several | - | - | -
SPMDt3pp: Spermidine transport out via proton antiport (periplasm) | Spermidine [cytosol] + H+ [periplasm] -> H+ [cytosol] + Spermidine [periplasm] | several | - | WP_046976325.1 and WP_046976326.1 | -
TARTRDtpp: D Tartrate facilitated transport periplasm | D-tartrate [periplasm] <-> D-tartrate [cytosol] | several | - | - | -
TAURabcpp: Taurine transport via ABC system (periplasm) | ATP [cytosol] + H2O [cytosol] + Taurine [periplasm] -> ADP [cytosol] + H+ [cytosol] + Phosphate [cytosol] + Taurine [cytosol] | several | 3.6.3.36 | - | -
THMabcpp: Thiamine transport via ABC system (periplasm) | ATP [cytosol] + H2O [cytosol] + Thiamin [periplasm] -> ADP [cytosol] + H+ [cytosol] + Phosphate [cytosol] + Thiamin [cytosol] | several | - | WP_046974116.1 and WP_046974117.1 and WP_046974118.1 | -
THMDt2pp: Thymidine transport in via proton symport (periplasm) | H+ [periplasm] + Thymidine [periplasm] <-> H+ [cytosol] + Thymidine [cytosol] | several | - | WP_046973549.1 | -
THYMt3pp: Thymine transport out via proton antiport (periplasm) | Thymine [cytosol] + H+ [periplasm] -> H+ [cytosol] + Thymine [periplasm] | several | - | - | -
TREptspp: Trehalose transport via PEP:Pyr PTS (periplasm) | Phosphoenolpyruvate [cytosol] + Trehalose [periplasm] -> Pyruvate [cytosol] + Alpha,alpha'-Trehalose 6-phosphate [cytosol] | several | 2.7.1.69 | (ptsH [WP_021323875_1] and WP_046973555.1 and WP_046973589.1) or (ptsH [WP_021323875_1] and WP_046973554.1 and WP_046973555.1 and WP_046973589.1) | -
TRPt2rpp: L-tryptophan reversible transport via proton symport (periplasm) | H+ [periplasm] + L-Tryptophan [periplasm] <-> H+ [cytosol] + L-Tryptophan [cytosol] | several | - | WP_046974037.1 or WP_046975820.1 or WP_046975878.1 or WP_046975880.1 | -
TYRt2rpp: L-tyrosine reversible transport via proton symport (periplasm) | H+ [periplasm] + L-Tyrosine [periplasm] <-> H+ [cytosol] + L-Tyrosine [cytosol] | several | - | WP_046975757.1 or WP_046975878.1 or WP_046975880.1 or WP_046976207.1 | -
UHBZ1t_pp: UHBZ1t LPAREN pp RPAREN | H+ [periplasm] + 4-Hydroxybenzoate [periplasm] <-> 4-Hydroxybenzoate [cytosol] + H+ [cytosol] | several | - | WP_046973497.1 | -
URAt2pp: Uracil transport in via proton symport (periplasm) | H+ [periplasm] + Uracil [periplasm] -> H+ [cytosol] + Uracil [cytosol] | several | - | WP_046975900.1 | -
UREAtpp: Urea transport via facilitate diffusion (periplasm) | Urea [periplasm] <-> Urea [cytosol] | several | - | LGZ99_RS20065 [WP_021325395_1] | -
URIt2pp: Uridine transport in via proton symport (periplasm) | H+ [periplasm] + Uridine [periplasm] <-> H+ [cytosol] + Uridine [cytosol] | several | - | WP_046973549.1 | -
VALabcpp: L-valine transport via ABC system (periplasm) | ATP [cytosol] + H2O [cytosol] + L-Valine [periplasm] -> ADP [cytosol] + H+ [cytosol] + Phosphate [cytosol] + L-Valine [cytosol] | several | - | WP_046975248.1 and WP_046975249.1 and WP_046975250.1 and WP_046976865.1 and WP_046976866.1 | -
VALt2rpp: L-valine reversible transport via proton symport (periplasm) | H+ [periplasm] + L-Valine [periplasm] <-> H+ [cytosol] + L-Valine [cytosol] | several | - | WP_046973805.1 or (WP_046973668.1 and WP_046973669.1) | -
XYLt2pp: D-xylose transport in via proton symport (periplasm) | H+ [periplasm] + D-Xylose [periplasm] -> H+ [cytosol] + D-Xylose [cytosol] | several | - | - | -
ARGabcpp: L-arginine transport via ABC system (periplasm) | ATP [cytosol] + H2O [cytosol] + L-Arginine [periplasm] -> ADP [cytosol] + L-Arginine [cytosol] + H+ [cytosol] + Phosphate [cytosol] | several | 3.6.3.21 | WP_046975643.1 and WP_046975644.1 and WP_046975645.1 and WP_046975646.1 | -
ARGORNt7pp: Arginine/ornithine antiporter (periplasm) | Ornithine [cytosol] + L-Arginine [periplasm] <-> L-Arginine [cytosol] + Ornithine [periplasm] | several | - | WP_046976303.1 | -
ARGt3pp: L-arginine transport out via proton antiport (cytoplasm to periplasm) | L-Arginine [cytosol] + H+ [periplasm] -> H+ [cytosol] + L-Arginine [periplasm] | several | - | WP_046975475.1 or WP_046976191.1 | -
DARBt2rpp: D-arabinose transport via proton symport (periplasm) | H+ [periplasm] + D Arabinose [periplasm] -> H+ [cytosol] + D Arabinose [cytosol] | several | - | WP_046974919.1 | -
DARBt3ipp: D-arabinose transport via proton antiport (periplasm) | H+ [periplasm] + D Arabinose [cytosol] -> H+ [cytosol] + D Arabinose [periplasm] | several | - | cra [WP_021323946_1] | -
FORt2pp: Formate transport via proton symport (uptake only, periplasm) | Formate [periplasm] + H+ [periplasm] -> Formate [cytosol] + H+ [cytosol] | several | - | WP_046975665.1 | -
FORtppi: Formate transport via diffusion (cytoplasm to periplasm) | Formate [cytosol] -> Formate [periplasm] | several | - | WP_046975665.1 | -
INDOLEt2pp: Indole transport via proton symport, irreversible (periplasm) | H+ [cytosol] + Indole [cytosol] -> H+ [periplasm] + Indole [periplasm] | several | - | WP_046973853.1 or (WP_046973852.1 and WP_046975890.1) or (WP_046973852.1 and WP_046975348.1 and WP_046975890.1) or (WP_046975348.1 and WP_046975889.1 and WP_046975890.1) | -
INDOLEt2rpp: Indole transport via proton symport, reversible (periplasm) | H+ [periplasm] + Indole [periplasm] <-> H+ [cytosol] + Indole [cytosol] | several | - | WP_046974037.1 | -
LYSt2pp: L-lysine transport in via proton symport (periplasm) | H+ [periplasm] + L-Lysine [periplasm] -> H+ [cytosol] + L-Lysine [cytosol] | several | - | WP_046975826.1 | -
LYSt3pp: L-lysine transport out via proton antiport (cytoplasm to periplasm) | L-Lysine [cytosol] + H+ [periplasm] -> H+ [cytosol] + L-Lysine [periplasm] | several | - | WP_046975166.1 or WP_046975475.1 or WP_046976191.1 | -
THRabcpp: L-threonine transport via ABC system (periplasm) | ATP [cytosol] + H2O [cytosol] + L-Threonine [periplasm] -> ADP [cytosol] + H+ [cytosol] + Phosphate [cytosol] + L-Threonine [cytosol] | several | - | WP_046975248.1 and WP_046975249.1 and WP_046975250.1 and WP_046976865.1 and WP_046976866.1 | -
THRt2pp: L-threonine efflux transport via proton antiport (periplasm) | L-Threonine [cytosol] + H+ [periplasm] -> H+ [cytosol] + L-Threonine [periplasm] | several | - | WP_046974133.1 or WP_046975593.1 | -
THRt4pp: L-threonine  via sodium symport (periplasm) | Sodium [periplasm] + L-Threonine [periplasm] -> Sodium [cytosol] + L-Threonine [cytosol] | several | - | sstT [WP_046975317_1] | -